MapMan bin: Carbohydrate metabolism > nucleotide sugar biosynthesis > UDP-D-galacturonic acid biosynthesis
Species: Triticum turgidum
Database: MapMan bin assignment (PLAZA 5.0)
Identifier: 3.13.4
Parent bin: Carbohydrate metabolism > nucleotide sugar biosynthesis
Child terms with annotated genes: Carbohydrate metabolism > nucleotide sugar biosynthesis > UDP-D-galacturonic acid biosynthesis > UDP-D-glucuronic acid 4-epimerase (8); Carbohydrate metabolism > nucleotide sugar biosynthesis > UDP-D-galacturonic acid biosynthesis > salvage biosynthesis (2)

Carbohydrate metabolism > nucleotide sugar biosynthesis > UDP-D-galacturonic acid biosynthesis > UDP-D-glucuronic acid 4-epimerase (8):
TRITD4Bv1G135540, TRITD5Av1G165980, TRITD6Av1G208970, TRITD6Bv1G205220, TRITD7Av1G047710, TRITD7Av1G100250, TRITD7Bv1G021560, TRITD7Bv1G073540

Carbohydrate metabolism > nucleotide sugar biosynthesis > UDP-D-galacturonic acid biosynthesis > salvage biosynthesis (2):
TRITD2Av1G250120, TRITD2Bv1G211860
